Clusters of the STRING functional association network
Organism: Microdochium bolleyi

Arp2/3 protein complex: A0A136IPA9 (Actin-related protein 2/3 complex subunit 5); A0A136IRW8 (Actin-related protein 2); A0A136IWX0 (Uncharacterized protein); A0A136J052 (Actin-related protein 2/3 complex subunit 4); A0A136J0W9 (DUF2013 domain-containing protein); A0A136J4P7 (Actin-related protein 2/3 complex subunit); A0A136J5Q4 (Arp2/3 complex 34 kDa subunit); A0A136JDU1 (Uncharacterized protein); A0A136JGL8 (Actin family); A0A136JJM9 (Actin-related protein 2/3 complex subunit 3)
Arp2/3 protein complex: A0A136IPA9 (Actin-related protein 2/3 complex subunit 5); A0A136J4P7 (Actin-related protein 2/3 complex subunit); A0A136J5Q4 (Arp2/3 complex 34 kDa subunit); A0A136JGL8 (Actin family); A0A136JJM9 (Actin-related protein 2/3 complex subunit 3)
ANK repeat: A0A136IJN4 (Ankyrin repeat-containing domain protein); A0A136IKH6 (Ankyrin repeat-containing domain protein); A0A136IL26 (Ankyrin repeat-containing domain protein); A0A136IPK8 (Ankyrin repeat-containing domain protein); A0A136IRF2 (Ankyrin repeat-containing domain protein); A0A136IRG9 (Ankyrin repeat-containing domain protein); A0A136IS78 (Ankyrin repeat-containing domain protein); A0A136ITZ2 (Ankyrin repeat-containing domain protein); A0A136IUP9 (Ankyrin repeat-containing domain protein); A0A136IY75 (Ankyrin repeat-containing domain protein); A0A136JH98 (Ankyrin repeat-containing domain protein)
Positive regulation of Arp2/3 complex-mediated actin nucleation, and Response to salt stress: A0A136ILK5 (SH3 domain-containing protein); A0A136IMR6 (P-loop containing nucleoside triphosphate hydrolase protein); A0A136J1I0 (Uncharacterized protein); A0A136J4J6 (WH2 domain-containing protein); A0A136JA15 (Uncharacterized protein)
Actin filament depolymerization, and Cofilin/tropomyosin-type actin-binding protein: A0A136IMV5 (Cofilin); A0A136ISB9 (Actin-like protein); A0A136J0V4 (WD40-repeat-containing domain protein); A0A136J1C5 (Calponin homology domain-containing protein); A0A136J3S2 (Uncharacterized protein); A0A136JE35 (Adenylyl cyclase-associated protein)
ANK repeat: A0A136IKH6 (Ankyrin repeat-containing domain protein); A0A136IL26 (Ankyrin repeat-containing domain protein); A0A136IPK8 (Ankyrin repeat-containing domain protein); A0A136IRF2 (Ankyrin repeat-containing domain protein); A0A136IUP9 (Ankyrin repeat-containing domain protein); A0A136JH98 (Ankyrin repeat-containing domain protein)
Microtubule-based movement, and Structural constituent of cytoskeleton: A0A136IIG6 (Kinase-like domain-containing protein); A0A136IM46 (P-loop containing nucleoside triphosphate hydrolase protein); A0A136IMV8 (Armadillo-type protein); A0A136IPG9 (P-loop containing nucleoside triphosphate hydrolase protein); A0A136IRD4 (Uncharacterized protein); A0A136IRR0 (Opy2 domain-containing protein); A0A136IVP9 (Calponin homology domain-containing protein); A0A136IX39 (SGNH hydrolase-type esterase domain-containing protein); A0A136IX57 (PH domain-containing protein); A0A136IXR9 (P-loop containing nucleoside triphosphate hydrolase protein); A0A136IYH6 (P-loop containing nucleoside triphosphate hydrolase protein); A0A136IZ46 (Uncharacterized protein); A0A136IZT9 (P-loop containing nucleoside triphosphate hydrolase protein); A0A136J4I1 (Tubulin alpha chain); A0A136J5B7 (Clasp N terminal-domain-containing protein); A0A136J622 (Uncharacterized protein); A0A136J7A7 (Mis6-domain-containing protein); A0A136JA95 (Uncharacterized protein); A0A136JCF5 (Calponin-homology (CH) domain-containing protein); A0A136JEA0 (Kinesin-like protein); A0A136JEK0 (CAP-Gly domain-containing protein); A0A136JFM7 (Uncharacterized protein); A0A136JFP9 (Cortical protein KAR9-domain-containing protein); A0A136JFV9 (Tubulin-specific chaperone A); A0A136JG39 (P-loop containing nucleoside triphosphate hydrolase protein); A0A136JHX7 (Tubulin beta chain); A0A136JIU1 (Kinesin motor domain-containing protein); A0A136JIU4 (Uncharacterized protein); A0A136JJU8 (Tubulin alpha chain); A0A136JJW5 (Microtubule associated protein-domain-containing protein)
Mixed, incl. Microtubule motor activity, and Structural constituent of cytoskeleton: A0A136IIG6 (Kinase-like domain-containing protein); A0A136IM46 (P-loop containing nucleoside triphosphate hydrolase protein); A0A136IMV8 (Armadillo-type protein); A0A136IPG9 (P-loop containing nucleoside triphosphate hydrolase protein); A0A136IRD4 (Uncharacterized protein); A0A136IRR0 (Opy2 domain-containing protein); A0A136IVP9 (Calponin homology domain-containing protein); A0A136IX39 (SGNH hydrolase-type esterase domain-containing protein); A0A136IXR9 (P-loop containing nucleoside triphosphate hydrolase protein); A0A136IYH6 (P-loop containing nucleoside triphosphate hydrolase protein); A0A136IZT9 (P-loop containing nucleoside triphosphate hydrolase protein); A0A136J4I1 (Tubulin alpha chain); A0A136J5B7 (Clasp N terminal-domain-containing protein); A0A136J622 (Uncharacterized protein); A0A136J7A7 (Mis6-domain-containing protein); A0A136JCF5 (Calponin-homology (CH) domain-containing protein); A0A136JEA0 (Kinesin-like protein); A0A136JEK0 (CAP-Gly domain-containing protein); A0A136JFV9 (Tubulin-specific chaperone A); A0A136JG39 (P-loop containing nucleoside triphosphate hydrolase protein); A0A136JHX7 (Tubulin beta chain); A0A136JIU1 (Kinesin motor domain-containing protein); A0A136JIU4 (Uncharacterized protein); A0A136JJU8 (Tubulin alpha chain); A0A136JJW5 (Microtubule associated protein-domain-containing protein)
Mixed, incl. Structural constituent of cytoskeleton, and Microtubule plus-end binding: A0A136IIG6 (Kinase-like domain-containing protein); A0A136IMV8 (Armadillo-type protein); A0A136IRD4 (Uncharacterized protein); A0A136IRR0 (Opy2 domain-containing protein); A0A136IVP9 (Calponin homology domain-containing protein); A0A136IX39 (SGNH hydrolase-type esterase domain-containing protein); A0A136J4I1 (Tubulin alpha chain); A0A136J5B7 (Clasp N terminal-domain-containing protein); A0A136J7A7 (Mis6-domain-containing protein); A0A136JCF5 (Calponin-homology (CH) domain-containing protein); A0A136JEK0 (CAP-Gly domain-containing protein); A0A136JFV9 (Tubulin-specific chaperone A); A0A136JHX7 (Tubulin beta chain); A0A136JJU8 (Tubulin alpha chain)
Tubulin, and Calponin homology domain: A0A136IIG6 (Kinase-like domain-containing protein); A0A136IRD4 (Uncharacterized protein); A0A136J4I1 (Tubulin alpha chain); A0A136JCF5 (Calponin-homology (CH) domain-containing protein); A0A136JHX7 (Tubulin beta chain); A0A136JJU8 (Tubulin alpha chain)
Protein localization to microtubule, and TOG domain: A0A136IMV8 (Armadillo-type protein); A0A136IRR0 (Opy2 domain-containing protein); A0A136IVP9 (Calponin homology domain-containing protein); A0A136IX39 (SGNH hydrolase-type esterase domain-containing protein); A0A136J5B7 (Clasp N terminal-domain-containing protein); A0A136JEK0 (CAP-Gly domain-containing protein)
Microtubule motor activity: A0A136IM46 (P-loop containing nucleoside triphosphate hydrolase protein); A0A136IPG9 (P-loop containing nucleoside triphosphate hydrolase protein); A0A136IXR9 (P-loop containing nucleoside triphosphate hydrolase protein); A0A136IYH6 (P-loop containing nucleoside triphosphate hydrolase protein); A0A136IZT9 (P-loop containing nucleoside triphosphate hydrolase protein); A0A136J622 (Uncharacterized protein); A0A136JEA0 (Kinesin-like protein); A0A136JG39 (P-loop containing nucleoside triphosphate hydrolase protein); A0A136JIU1 (Kinesin motor domain-containing protein); A0A136JIU4 (Uncharacterized protein); A0A136JJW5 (Microtubule associated protein-domain-containing protein)
Plus-end-directed microtubule motor activity: A0A136IXR9 (P-loop containing nucleoside triphosphate hydrolase protein); A0A136J622 (Uncharacterized protein); A0A136JEA0 (Kinesin-like protein); A0A136JG39 (P-loop containing nucleoside triphosphate hydrolase protein); A0A136JJW5 (Microtubule associated protein-domain-containing protein)
Microtubule associated complex, and F-actin capping protein complex: A0A136IJN9 (WD40-repeat-containing domain protein); A0A136ILX1 (F-actin-capping protein subunit beta); A0A136IMX8 (Major facilitator superfamily domain-containing protein); A0A136IRV0 (Dynactin subunit 5); A0A136ITZ3 (Transferase hexapeptide domain-containing protein); A0A136IU49 (F-actin-capping protein subunit alpha); A0A136IXE8 (Dynactin); A0A136IXF8 (RNA polymerase I-specific transcription initiation factor-domain-conta); PAC1 (Nuclear distribution protein PAC1); A0A136IZW6 (Vegetative incompatibility protein HET-E-1); A0A136J142 (Fungal-specific transcription factor domain-domain-containing protein); A0A136J1Y2 (Uncharacterized protein); A0A136J1Y6 (Dynein light chain); A0A136J256 (Uncharacterized protein); A0A136J2Z6 (Urease); A0A136J4G5 (Cytoplasmic dynein-like protein 1 intermediate chain 2); A0A136J5J5 (Dynein heavy chain, N-terminal region 1-domain-containing protein); A0A136J901 (Uncharacterized protein); A0A136JAF4 (Dynein light intermediate chain-domain-containing protein); A0A136JAJ8 (Robl_LC7 domain-containing protein); A0A136JAW7 (Dynactin p62 family-domain-containing protein); A0A136JC18 (PH domain-containing protein); A0A136JCX0 (Amino_oxidase domain-containing protein); A0A136JD41 (Tctex-1 family-domain-containing protein); A0A136JF00 (Uncharacterized protein); A0A136JFW5 (Dynamitin-domain-containing protein); A0A136JG56 (HSP20-like chaperone); A0A136JI17 (Uncharacterized protein); A0A136JI79 (Uncharacterized protein); A0A136JI93 (CobW/HypB/UreG, nucleotide-binding domain-domain-containing protein)
Microtubule associated complex, and F-actin capping protein complex: A0A136IJN9 (WD40-repeat-containing domain protein); A0A136ILX1 (F-actin-capping protein subunit beta); A0A136IRV0 (Dynactin subunit 5); A0A136ITZ3 (Transferase hexapeptide domain-containing protein); A0A136IU49 (F-actin-capping protein subunit alpha); A0A136IXE8 (Dynactin); A0A136IXF8 (RNA polymerase I-specific transcription initiation factor-domain-conta); PAC1 (Nuclear distribution protein PAC1); A0A136IZW6 (Vegetative incompatibility protein HET-E-1); A0A136J142 (Fungal-specific transcription factor domain-domain-containing protein); A0A136J1Y2 (Uncharacterized protein); A0A136J1Y6 (Dynein light chain); A0A136J256 (Uncharacterized protein); A0A136J4G5 (Cytoplasmic dynein-like protein 1 intermediate chain 2); A0A136J5J5 (Dynein heavy chain, N-terminal region 1-domain-containing protein); A0A136J901 (Uncharacterized protein); A0A136JAF4 (Dynein light intermediate chain-domain-containing protein); A0A136JAJ8 (Robl_LC7 domain-containing protein); A0A136JAW7 (Dynactin p62 family-domain-containing protein); A0A136JC18 (PH domain-containing protein); A0A136JD41 (Tctex-1 family-domain-containing protein); A0A136JFW5 (Dynamitin-domain-containing protein); A0A136JG56 (HSP20-like chaperone); A0A136JI17 (Uncharacterized protein); A0A136JI79 (Uncharacterized protein)
Microtubule associated complex, and F-actin capping protein complex: A0A136IJN9 (WD40-repeat-containing domain protein); A0A136ILX1 (F-actin-capping protein subunit beta); A0A136IRV0 (Dynactin subunit 5); A0A136ITZ3 (Transferase hexapeptide domain-containing protein); A0A136IU49 (F-actin-capping protein subunit alpha); A0A136IXE8 (Dynactin); A0A136J1Y2 (Uncharacterized protein); A0A136J1Y6 (Dynein light chain); A0A136J256 (Uncharacterized protein); A0A136J4G5 (Cytoplasmic dynein-like protein 1 intermediate chain 2); A0A136J5J5 (Dynein heavy chain, N-terminal region 1-domain-containing protein); A0A136J901 (Uncharacterized protein); A0A136JAF4 (Dynein light intermediate chain-domain-containing protein); A0A136JAJ8 (Robl_LC7 domain-containing protein); A0A136JAW7 (Dynactin p62 family-domain-containing protein); A0A136JD41 (Tctex-1 family-domain-containing protein); A0A136JFW5 (Dynamitin-domain-containing protein); A0A136JI17 (Uncharacterized protein); A0A136JI79 (Uncharacterized protein)
Dynactin complex, and F-actin capping protein complex: A0A136ILX1 (F-actin-capping protein subunit beta); A0A136IRV0 (Dynactin subunit 5); A0A136ITZ3 (Transferase hexapeptide domain-containing protein); A0A136IU49 (F-actin-capping protein subunit alpha); A0A136IXE8 (Dynactin); A0A136J256 (Uncharacterized protein); A0A136J901 (Uncharacterized protein); A0A136JAW7 (Dynactin p62 family-domain-containing protein); A0A136JFW5 (Dynamitin-domain-containing protein); A0A136JI17 (Uncharacterized protein); A0A136JI79 (Uncharacterized protein)
Dynactin complex: A0A136IRV0 (Dynactin subunit 5); A0A136ITZ3 (Transferase hexapeptide domain-containing protein); A0A136IXE8 (Dynactin); A0A136JAW7 (Dynactin p62 family-domain-containing protein); A0A136JFW5 (Dynamitin-domain-containing protein); A0A136JI79 (Uncharacterized protein)
Dynein intermediate chain binding: A0A136J1Y6 (Dynein light chain); A0A136J4G5 (Cytoplasmic dynein-like protein 1 intermediate chain 2); A0A136J5J5 (Dynein heavy chain, N-terminal region 1-domain-containing protein); A0A136JAJ8 (Robl_LC7 domain-containing protein); A0A136JD41 (Tctex-1 family-domain-containing protein)
Septin-type guanine nucleotide-binding (G) domain: A0A136ILF7 (Septin-domain-containing protein); A0A136J6Q6 (Septin); A0A136JAE5 (Putative septin AspA); A0A136JAP6 (Septin-type G domain-containing protein); A0A136JDQ3 (Septin-domain-containing protein); A0A136JH01 (Septin-type guanine nucleotide-binding (G) domain-containing protein)
Mixed, incl. Carbohydrate-binding WSC, and Nucleolar ribonuclease P complex: A0A136IIW1 (WSC domain-domain-containing protein); A0A136IJ05 (Uncharacterized protein); A0A136IJZ4 (WSC domain-containing protein); A0A136IK07 (Carbohydrate-binding WSC); A0A136IL53 (Rpp14 family protein); A0A136ILM7 (Uncharacterized protein); A0A136ILS7 (Zn(2)-C6 fungal-type domain-containing protein); A0A136IM86 (WSC domain-containing protein); A0A136IMU8 (Glycosyl hydrolase); A0A136INR6 (Uncharacterized protein); A0A136IQ38 (ANK_REP_REGION domain-containing protein); A0A136ISC6 (WSC domain-containing protein); A0A136ISF6 (Mutanase); A0A136ISK0 (WSC domain-containing protein); A0A136ISX7 (Peroxidase); A0A136IVD0 (Uncharacterized protein); A0A136IVE8 (Uncharacterized protein); A0A136IVG5 (Uncharacterized protein); A0A136IVJ0 (Uncharacterized protein); A0A136IW65 (Uncharacterized protein); A0A136IW80 (Ribonuclease P protein subunit); A0A136IWX4 (Uncharacterized protein); A0A136IXJ1 (Nicotianamine synthase); A0A136IYN0 (Uncharacterized protein); A0A136IYY3 (WSC domain-containing protein); A0A136J0A4 (Uncharacterized protein); A0A136J1A8 (Uncharacterized protein); A0A136J1V9 (RNase P subunit p30-domain-containing protein); A0A136J1X5 (Uncharacterized protein); A0A136J3I7 (Ribonuclease P 40kDa subunit); A0A136J4V9 (WSC domain-containing protein); A0A136J635 (Uncharacterized protein); A0A136J6B3 (Kinetochore component CENP-S-domain-containing protein); A0A136J722 (Heme peroxidase); A0A136J7R5 (Replication factor A protein 3); A0A136J8V1 (Uncharacterized protein); A0A136J973 (Rpp20 subunit of nuclear RNase MRP and P-domain-containing protein); A0A136J9F3 (Ribonucleases P/MRP protein subunit POP1-domain-containing protein); A0A136J9X8 (Uncharacterized protein); A0A136JA86 (RNAse P Rpr2/Rpp21/SNM1 subunit domain-domain-containing protein); A0A136JD13 (WSC domain-containing protein); A0A136JDE5 (Glycoside hydrolase); A0A136JDE9 (Uncharacterized protein); A0A136JDN9 (Uncharacterized protein); A0A136JFM6 (Glyoxal oxidase like protein); A0A136JG69 (LITAF domain-containing protein); A0A136JGL9 (WSC domain-domain-containing protein); A0A136JGQ3 (Uncharacterized protein); A0A136JGV3 (Uncharacterized protein); A0A136JGV4 (Uncharacterized protein); A0A136JI30 (CBFD_NFYB_HMF domain-containing protein); A0A136JI90 (Mif2/CENP-C like-domain-containing protein); A0A136JII3 (UDP-galactopyranose mutase); A0A136JK28 (KRI1-like family C-terminal-domain-containing protein); A0A136JK81 (Uncharacterized protein); A0A136JK94 (WSC domain-domain-containing protein); A0A136JKA2 (Uncharacterized protein); A0A136JKC7 (Uncharacterized protein)
Mixed, incl. Nucleolar ribonuclease P complex, and Carbohydrate-binding WSC: A0A136IIW1 (WSC domain-domain-containing protein); A0A136IJ05 (Uncharacterized protein); A0A136IJZ4 (WSC domain-containing protein); A0A136IK07 (Carbohydrate-binding WSC); A0A136IL53 (Rpp14 family protein); A0A136ILM7 (Uncharacterized protein); A0A136IM86 (WSC domain-containing protein); A0A136INR6 (Uncharacterized protein); A0A136IQ38 (ANK_REP_REGION domain-containing protein); A0A136ISF6 (Mutanase); A0A136ISK0 (WSC domain-containing protein); A0A136ISX7 (Peroxidase); A0A136IVD0 (Uncharacterized protein); A0A136IVE8 (Uncharacterized protein); A0A136IVG5 (Uncharacterized protein); A0A136IVJ0 (Uncharacterized protein); A0A136IW65 (Uncharacterized protein); A0A136IW80 (Ribonuclease P protein subunit); A0A136IXJ1 (Nicotianamine synthase); A0A136IYN0 (Uncharacterized protein); A0A136IYY3 (WSC domain-containing protein); A0A136J1A8 (Uncharacterized protein); A0A136J1V9 (RNase P subunit p30-domain-containing protein); A0A136J1X5 (Uncharacterized protein); A0A136J3I7 (Ribonuclease P 40kDa subunit); A0A136J4V9 (WSC domain-containing protein); A0A136J635 (Uncharacterized protein); A0A136J6B3 (Kinetochore component CENP-S-domain-containing protein); A0A136J722 (Heme peroxidase); A0A136J7R5 (Replication factor A protein 3); A0A136J8V1 (Uncharacterized protein); A0A136J973 (Rpp20 subunit of nuclear RNase MRP and P-domain-containing protein); A0A136J9F3 (Ribonucleases P/MRP protein subunit POP1-domain-containing protein); A0A136J9X8 (Uncharacterized protein); A0A136JA86 (RNAse P Rpr2/Rpp21/SNM1 subunit domain-domain-containing protein); A0A136JD13 (WSC domain-containing protein); A0A136JDE5 (Glycoside hydrolase); A0A136JDE9 (Uncharacterized protein); A0A136JDN9 (Uncharacterized protein); A0A136JFM6 (Glyoxal oxidase like protein); A0A136JG69 (LITAF domain-containing protein); A0A136JGL9 (WSC domain-domain-containing protein); A0A136JGQ3 (Uncharacterized protein); A0A136JGV3 (Uncharacterized protein); A0A136JGV4 (Uncharacterized protein); A0A136JI30 (CBFD_NFYB_HMF domain-containing protein); A0A136JI90 (Mif2/CENP-C like-domain-containing protein); A0A136JII3 (UDP-galactopyranose mutase); A0A136JK28 (KRI1-like family C-terminal-domain-containing protein); A0A136JK81 (Uncharacterized protein); A0A136JK94 (WSC domain-domain-containing protein); A0A136JKA2 (Uncharacterized protein); A0A136JKC7 (Uncharacterized protein)
Mixed, incl. Carbohydrate-binding WSC, and PCNA-Dependent Long Patch Base Excision Repair: A0A136IIW1 (WSC domain-domain-containing protein); A0A136IJ05 (Uncharacterized protein); A0A136IJZ4 (WSC domain-containing protein); A0A136ILM7 (Uncharacterized protein); A0A136INR6 (Uncharacterized protein); A0A136IQ38 (ANK_REP_REGION domain-containing protein); A0A136ISF6 (Mutanase); A0A136ISK0 (WSC domain-containing protein); A0A136IVD0 (Uncharacterized protein); A0A136IVG5 (Uncharacterized protein); A0A136IVJ0 (Uncharacterized protein); A0A136IXJ1 (Nicotianamine synthase); A0A136IYY3 (WSC domain-containing protein); A0A136J1A8 (Uncharacterized protein); A0A136J1X5 (Uncharacterized protein); A0A136J4V9 (WSC domain-containing protein); A0A136J635 (Uncharacterized protein); A0A136J6B3 (Kinetochore component CENP-S-domain-containing protein); A0A136J722 (Heme peroxidase); A0A136J7R5 (Replication factor A protein 3); A0A136J8V1 (Uncharacterized protein); A0A136J9X8 (Uncharacterized protein); A0A136JD13 (WSC domain-containing protein); A0A136JDE5 (Glycoside hydrolase); A0A136JDE9 (Uncharacterized protein); A0A136JDN9 (Uncharacterized protein); A0A136JG69 (LITAF domain-containing protein); A0A136JGQ3 (Uncharacterized protein); A0A136JGV3 (Uncharacterized protein); A0A136JI30 (CBFD_NFYB_HMF domain-containing protein); A0A136JI90 (Mif2/CENP-C like-domain-containing protein); A0A136JII3 (UDP-galactopyranose mutase); A0A136JK94 (WSC domain-domain-containing protein); A0A136JKC7 (Uncharacterized protein)
Mixed, incl. Carbohydrate-binding WSC, and PCNA-Dependent Long Patch Base Excision Repair: A0A136IIW1 (WSC domain-domain-containing protein); A0A136IJ05 (Uncharacterized protein); A0A136IJZ4 (WSC domain-containing protein); A0A136ILM7 (Uncharacterized protein); A0A136IQ38 (ANK_REP_REGION domain-containing protein); A0A136ISK0 (WSC domain-containing protein); A0A136IVG5 (Uncharacterized protein); A0A136IVJ0 (Uncharacterized protein); A0A136IXJ1 (Nicotianamine synthase); A0A136IYY3 (WSC domain-containing protein); A0A136J1A8 (Uncharacterized protein); A0A136J1X5 (Uncharacterized protein); A0A136J4V9 (WSC domain-containing protein); A0A136J6B3 (Kinetochore component CENP-S-domain-containing protein); A0A136J722 (Heme peroxidase); A0A136J7R5 (Replication factor A protein 3); A0A136J9X8 (Uncharacterized protein); A0A136JD13 (WSC domain-containing protein); A0A136JDE9 (Uncharacterized protein); A0A136JG69 (LITAF domain-containing protein); A0A136JGQ3 (Uncharacterized protein); A0A136JGV3 (Uncharacterized protein); A0A136JI30 (CBFD_NFYB_HMF domain-containing protein); A0A136JI90 (Mif2/CENP-C like-domain-containing protein); A0A136JII3 (UDP-galactopyranose mutase); A0A136JK94 (WSC domain-domain-containing protein); A0A136JKC7 (Uncharacterized protein)
Mixed, incl. Carbohydrate-binding WSC, and PCNA-Dependent Long Patch Base Excision Repair: A0A136IIW1 (WSC domain-domain-containing protein); A0A136IJ05 (Uncharacterized protein); A0A136IJZ4 (WSC domain-containing protein); A0A136ILM7 (Uncharacterized protein); A0A136IQ38 (ANK_REP_REGION domain-containing protein); A0A136ISK0 (WSC domain-containing protein); A0A136IYY3 (WSC domain-containing protein); A0A136J1A8 (Uncharacterized protein); A0A136J1X5 (Uncharacterized protein); A0A136J4V9 (WSC domain-containing protein); A0A136J6B3 (Kinetochore component CENP-S-domain-containing protein); A0A136J722 (Heme peroxidase); A0A136J7R5 (Replication factor A protein 3); A0A136J9X8 (Uncharacterized protein); A0A136JD13 (WSC domain-containing protein); A0A136JDE9 (Uncharacterized protein); A0A136JG69 (LITAF domain-containing protein); A0A136JI30 (CBFD_NFYB_HMF domain-containing protein); A0A136JI90 (Mif2/CENP-C like-domain-containing protein); A0A136JII3 (UDP-galactopyranose mutase); A0A136JK94 (WSC domain-domain-containing protein)
Mixed, incl. Carbohydrate-binding WSC, and Kinetochore assembly: A0A136ILM7 (Uncharacterized protein); A0A136IQ38 (ANK_REP_REGION domain-containing protein); A0A136ISK0 (WSC domain-containing protein); A0A136IYY3 (WSC domain-containing protein); A0A136J1A8 (Uncharacterized protein); A0A136J1X5 (Uncharacterized protein); A0A136J4V9 (WSC domain-containing protein); A0A136J6B3 (Kinetochore component CENP-S-domain-containing protein); A0A136J722 (Heme peroxidase); A0A136J7R5 (Replication factor A protein 3); A0A136J9X8 (Uncharacterized protein); A0A136JDE9 (Uncharacterized protein); A0A136JI30 (CBFD_NFYB_HMF domain-containing protein); A0A136JI90 (Mif2/CENP-C like-domain-containing protein); A0A136JK94 (WSC domain-domain-containing protein)
Mixed, incl. Kinetochore assembly, and i-AAA complex: A0A136ILM7 (Uncharacterized protein); A0A136IQ38 (ANK_REP_REGION domain-containing protein); A0A136J1A8 (Uncharacterized protein); A0A136J1X5 (Uncharacterized protein); A0A136J6B3 (Kinetochore component CENP-S-domain-containing protein); A0A136J722 (Heme peroxidase); A0A136J7R5 (Replication factor A protein 3); A0A136JDE9 (Uncharacterized protein); A0A136JI30 (CBFD_NFYB_HMF domain-containing protein); A0A136JI90 (Mif2/CENP-C like-domain-containing protein)
Kinetochore assembly, and Replication fork processing: A0A136IQ38 (ANK_REP_REGION domain-containing protein); A0A136J6B3 (Kinetochore component CENP-S-domain-containing protein); A0A136J7R5 (Replication factor A protein 3); A0A136JI30 (CBFD_NFYB_HMF domain-containing protein); A0A136JI90 (Mif2/CENP-C like-domain-containing protein)
Nucleolar ribonuclease P complex, and Carbohydrate-binding WSC: A0A136IK07 (Carbohydrate-binding WSC); A0A136IL53 (Rpp14 family protein); A0A136ISX7 (Peroxidase); A0A136IVE8 (Uncharacterized protein); A0A136IW65 (Uncharacterized protein); A0A136IW80 (Ribonuclease P protein subunit); A0A136IYN0 (Uncharacterized protein); A0A136J1V9 (RNase P subunit p30-domain-containing protein); A0A136J3I7 (Ribonuclease P 40kDa subunit); A0A136J973 (Rpp20 subunit of nuclear RNase MRP and P-domain-containing protein); A0A136J9F3 (Ribonucleases P/MRP protein subunit POP1-domain-containing protein); A0A136JA86 (RNAse P Rpr2/Rpp21/SNM1 subunit domain-domain-containing protein); A0A136JFM6 (Glyoxal oxidase like protein); A0A136JGL9 (WSC domain-domain-containing protein); A0A136JGV4 (Uncharacterized protein); A0A136JK28 (KRI1-like family C-terminal-domain-containing protein); A0A136JK81 (Uncharacterized protein); A0A136JKA2 (Uncharacterized protein)
